EMBL GEMs Balneatrix alpica DSM 16621: Aromatic Compounds Degradation, B Ketoadipate pathway
Organism: Balneatrix alpica DSM 16621
5 reactions and 1 gene.
The model file names no subsystems; reactions are grouped by the subsystem or pathway that their identifiers have in BiGG, VMH, KEGG or MetaCyc, so a group may be only a fragment of its pathway.

- O2 + 3,4-Dihydroxybenzoate -> 2 H+ + Cis,cis-Butadiene-1,2,4-tricarboxylate in the cytosol. Protocatechuate 3 4 dioxygenase (EC 1.13.11.3), no gene assigned.
- H+ + Cis,cis-Butadiene-1,2,4-tricarboxylate -> 4-Carboxymuconolactone in the cytosol. MUCCY kt (EC 5.5.1.2), no gene assigned.
- H+ + 4-Carboxymuconolactone -> CO2 + 5-Oxo-4,5-dihydrofuran-2-acetate in the cytosol. 4CMLCL kt (EC 4.1.1.44), no gene assigned.
- H2O + 5-Oxo-4,5-dihydrofuran-2-acetate -> H+ + 3-Oxoadipate in the cytosol. 3-oxoadipate enol-lactone hydrolase (EC 3.1.1.24), encoded by WP_051527724.1.
- Succinyl-CoA + 3-Oxoadipate -> 3-Oxoadipyl-CoA + Succinate in the cytosol. 3-oxoadipate CoA-transferase (EC 2.8.3.6), no gene assigned.